Pentose phosphate pathway in Desulfobacter postgatei 2ac9
Subsystem of EMBL GEMs Desulfobacter postgatei 2ac9, a genome-scale metabolic model of Desulfobacter postgatei 2ac9. It holds 5 reactions and 4 genes.
The model file names no subsystems; reactions are grouped by the subsystem or pathway that their identifiers have in BiGG, VMH, KEGG or MetaCyc, so a group may be only a fragment of its pathway.

reaction | equation | compartment | EC | gene rule | PMID
Ribose-5-phosphate isomerase | Alpha-D-Ribose 5-phosphate <-> D-Ribulose 5-phosphate | cytosol | 5.3.1.6 | WP_004074290.1 | -
Ribulose 5-phosphate 3-epimerase | D-Ribulose 5-phosphate <-> D-Xylulose 5-phosphate | cytosol | 5.1.3.1 | WP_004073397.1 | -
Transketolase | Alpha-D-Ribose 5-phosphate + D-Xylulose 5-phosphate <-> Glyceraldehyde 3-phosphate + Sedoheptulose 7-phosphate | cytosol | 2.2.1.1 | WP_004073589.1 | -
Transaldolase | Glyceraldehyde 3-phosphate + Sedoheptulose 7-phosphate <-> D-Erythrose 4-phosphate + D-Fructose 6-phosphate | cytosol | 2.2.1.2 | WP_004072079.1 | -
Transketolase | D-Erythrose 4-phosphate + D-Xylulose 5-phosphate <-> D-Fructose 6-phosphate + Glyceraldehyde 3-phosphate | cytosol | 2.2.1.1 | WP_004073589.1 | -

Genes: WP_004073397.1, WP_004074290.1, WP_004072079.1, WP_004073589.1